Organism: Marinomonas profundimaris. Proteins placed by automatic annotation (unreviewed entries).

Sub-pathway: 2-oxobutanoate from L-threonine
Step 1 of 1: threonine ammonia-lyase (EC 4.3.1.19). Genes: ilvA (D104_18520, W1RN74)
  L-threonine = 2-oxobutanoate + NH4(+) [RHEA:22108]

Sub-pathway: L-isoleucine from 2-oxobutanoate
Step 1 of 4: acetolactate synthase (EC 2.2.1.6). Genes: D104_15745 (W1RNY2), D104_15750 (W1RPD2)
  2 pyruvate + H(+) = (2S)-2-acetolactate + CO2 [RHEA:25249]
Step 2 of 4: ketol-acid reductoisomerase (NADP(+)) (EC 1.1.1.86); ketol-acid reductoisomerase [NAD(P)(+)] (EC 1.1.1.383). Genes: D104_12955 (W1RRB4)
  (2R)-2,3-dihydroxy-3-methylbutanoate + NADP(+) = (2S)-2-acetolactate + NADPH + H(+) [RHEA:22068]
Step 3 of 4: dihydroxy-acid dehydratase (EC 4.2.1.9). Genes: ilvD (D104_06515, W1RVT8)
  (2R)-2,3-dihydroxy-3-methylbutanoate = 3-methyl-2-oxobutanoate + H2O [RHEA:24809]
  (2R,3R)-2,3-dihydroxy-3-methylpentanoate = (S)-3-methyl-2-oxopentanoate + H2O [RHEA:27694]
Step 4 of 4: branched-chain-amino-acid transaminase (EC 2.6.1.42). Genes: D104_14085 (W1RPD9)
  L-isoleucine + 2-oxoglutarate = (S)-3-methyl-2-oxopentanoate + L-glutamate [RHEA:24801]
  L-valine + 2-oxoglutarate = 3-methyl-2-oxobutanoate + L-glutamate [RHEA:24813]
  L-leucine + 2-oxoglutarate = 4-methyl-2-oxopentanoate + L-glutamate [RHEA:18321]

Pathway: L-isoleucine biosynthesis (amino-acid biosynthesis) in Marinomonas profundimaris.
